Fatty acid degradation - Devosia neptuniae
KEGG pathway dnp00071
Organism: Devosia neptuniae (Prokaryotes > Bacteria > Alphaproteobacteria > Devosia)
The steps and any description are KEGG's general ones. This genome's genes are matched to them by orthology.
Class: Metabolism > Lipid metabolism

[beta-Oxidation (module M00087, partly present)]
1. Palmitoyl-CoA => trans-Hexadec-2-enoyl-CoA. Palmitoyl-CoA + FAD <=> trans-Hexadec-2-enoyl-CoA + FADH2 (R01279, EC 1.3.99.-). Catalysed by acyl-CoA dehydrogenase: N8A98_11740.
2. trans-Hexadec-2-enoyl-CoA <=> (S)-3-Hydroxyhexadecanoyl-CoA. (S)-3-Hydroxyhexadecanoyl-CoA <=> trans-Hexadec-2-enoyl-CoA + H2O (R04738, EC 4.2.1.17). Catalysed by 3-hydroxyacyl-CoA dehydrogenase / enoyl-CoA hydratase / 3-hydroxybutyryl-CoA epimerase: N8A98_11745.
3. (S)-3-Hydroxyhexadecanoyl-CoA <=> 3-Oxopalmitoyl-CoA. (S)-3-Hydroxyhexadecanoyl-CoA + NAD+ <=> 3-Oxopalmitoyl-CoA + NADH + H+ (R04737, EC 1.1.1.35). Catalysed by 3-hydroxyacyl-CoA dehydrogenase / enoyl-CoA hydratase / 3-hydroxybutyryl-CoA epimerase: N8A98_11745.
4. 3-Oxopalmitoyl-CoA <=> Tetradecanoyl-CoA + Acetyl-CoA. Reaction R03991. No gene is listed for this step.
5. Tetradecanoyl-CoA => trans-Tetradec-2-enoyl-CoA. Tetradecanoyl-CoA + FAD <=> trans-Tetradec-2-enoyl-CoA + FADH2 (R03990, EC 1.3.99.-). Catalysed by acyl-CoA dehydrogenase: N8A98_11740.
6. trans-Tetradec-2-enoyl-CoA <=> (S)-3-Hydroxytetradecanoyl-CoA. (S)-3-Hydroxytetradecanoyl-CoA <=> trans-Tetradec-2-enoyl-CoA + H2O (R04740, EC 4.2.1.17). Catalysed by 3-hydroxyacyl-CoA dehydrogenase / enoyl-CoA hydratase / 3-hydroxybutyryl-CoA epimerase: N8A98_11745.
7. (S)-3-Hydroxytetradecanoyl-CoA <=> 3-Oxotetradecanoyl-CoA. (S)-3-Hydroxytetradecanoyl-CoA + NAD+ <=> 3-Oxotetradecanoyl-CoA + NADH (R04739, EC 1.1.1.35). Catalysed by 3-hydroxyacyl-CoA dehydrogenase / enoyl-CoA hydratase / 3-hydroxybutyryl-CoA epimerase: N8A98_11745.
8. 3-Oxotetradecanoyl-CoA <=> Lauroyl-CoA + Acetyl-CoA. Reaction R03858. No gene is listed for this step.
9. Lauroyl-CoA => 2-trans-Dodecenoyl-CoA. Lauroyl-CoA + FAD <=> 2-trans-Dodecenoyl-CoA + FADH2 (R03857, EC 1.3.99.-). Catalysed by acyl-CoA dehydrogenase: N8A98_11740.
10. 2-trans-Dodecenoyl-CoA <=> (S)-3-Hydroxydodecanoyl-CoA. (S)-3-Hydroxydodecanoyl-CoA <=> 2-trans-Dodecenoyl-CoA + H2O (R04170, EC 4.2.1.17). Catalysed by 3-hydroxyacyl-CoA dehydrogenase / enoyl-CoA hydratase / 3-hydroxybutyryl-CoA epimerase: N8A98_11745.
11. (S)-3-Hydroxydodecanoyl-CoA <=> 3-Oxododecanoyl-CoA. (S)-3-Hydroxydodecanoyl-CoA + NAD+ <=> 3-Oxododecanoyl-CoA + NADH + H+ (R04741, EC 1.1.1.35). Catalysed by 3-hydroxyacyl-CoA dehydrogenase / enoyl-CoA hydratase / 3-hydroxybutyryl-CoA epimerase: N8A98_11745.
12. 3-Oxododecanoyl-CoA <=> Decanoyl-CoA + Acetyl-CoA. Reaction R04742. No gene is listed for this step.
13. Decanoyl-CoA => trans-Dec-2-enoyl-CoA. Decanoyl-CoA + FAD <=> trans-Dec-2-enoyl-CoA + FADH2 (R04754, EC 1.3.99.-). Catalysed by acyl-CoA dehydrogenase: N8A98_11740.
14. trans-Dec-2-enoyl-CoA <=> (S)-Hydroxydecanoyl-CoA. (S)-Hydroxydecanoyl-CoA <=> trans-Dec-2-enoyl-CoA + H2O (R04744, EC 4.2.1.17). Catalysed by 3-hydroxyacyl-CoA dehydrogenase / enoyl-CoA hydratase / 3-hydroxybutyryl-CoA epimerase: N8A98_11745.
15. (S)-Hydroxydecanoyl-CoA <=> 3-Oxodecanoyl-CoA. Reaction R04743. No gene is listed for this step.
16. 3-Oxodecanoyl-CoA <=> Octanoyl-CoA + Acetyl-CoA. Reaction R03778. No gene is listed for this step.
17. Octanoyl-CoA => trans-Oct-2-enoyl-CoA. Octanoyl-CoA + FAD <=> trans-Oct-2-enoyl-CoA + FADH2 (R03777, EC 1.3.99.-). Catalysed by acyl-CoA dehydrogenase: N8A98_11740.
18. trans-Oct-2-enoyl-CoA <=> (S)-3-Hydroxyoctanoyl-CoA. (S)-3-Hydroxyoctanoyl-CoA <=> trans-Oct-2-enoyl-CoA + H2O (R04746, EC 4.2.1.17). Catalysed by 3-hydroxyacyl-CoA dehydrogenase / enoyl-CoA hydratase / 3-hydroxybutyryl-CoA epimerase: N8A98_11745.
19. (S)-3-Hydroxyoctanoyl-CoA <=> 3-Oxooctanoyl-CoA. (S)-3-Hydroxyoctanoyl-CoA + NAD+ <=> 3-Oxooctanoyl-CoA + NADH + H+ (R04745, EC 1.1.1.35). Catalysed by 3-hydroxyacyl-CoA dehydrogenase / enoyl-CoA hydratase / 3-hydroxybutyryl-CoA epimerase: N8A98_11745.
20. 3-Oxooctanoyl-CoA <=> Hexanoyl-CoA + Acetyl-CoA. Reaction R04747. No gene is listed for this step.
21. Hexanoyl-CoA => trans-Hex-2-enoyl-CoA. Hexanoyl-CoA + FAD <=> trans-Hex-2-enoyl-CoA + FADH2 (R04751, EC 1.3.99.-). Catalysed by acyl-CoA dehydrogenase: N8A98_11740.
22. trans-Hex-2-enoyl-CoA <=> (S)-Hydroxyhexanoyl-CoA. (S)-Hydroxyhexanoyl-CoA <=> trans-Hex-2-enoyl-CoA + H2O (R04749, EC 4.2.1.17). Catalysed by 3-hydroxyacyl-CoA dehydrogenase / enoyl-CoA hydratase / 3-hydroxybutyryl-CoA epimerase: N8A98_11745.
23. (S)-Hydroxyhexanoyl-CoA <=> 3-Oxohexanoyl-CoA. (S)-Hydroxyhexanoyl-CoA + NAD+ <=> 3-Oxohexanoyl-CoA + NADH + H+ (R04748, EC 1.1.1.35). Catalysed by 3-hydroxyacyl-CoA dehydrogenase / enoyl-CoA hydratase / 3-hydroxybutyryl-CoA epimerase: N8A98_11745.
24. 3-Oxohexanoyl-CoA <=> Butanoyl-CoA + Acetyl-CoA. Acetyl-CoA + Butanoyl-CoA <=> CoA + 3-Oxohexanoyl-CoA (R01177, EC 2.3.1.9). Catalysed by acetyl-CoA C-acetyltransferase: N8A98_11750.
25. Butanoyl-CoA => Crotonoyl-CoA. Butanoyl-CoA + FAD <=> FADH2 + Crotonoyl-CoA (R01175, EC 1.3.99.-). Catalysed by acyl-CoA dehydrogenase: N8A98_11740.
26. Crotonoyl-CoA <=> (S)-3-Hydroxybutanoyl-CoA. (S)-3-Hydroxybutanoyl-CoA <=> Crotonoyl-CoA + H2O (R03026, EC 4.2.1.17). Catalysed by 3-hydroxyacyl-CoA dehydrogenase / enoyl-CoA hydratase / 3-hydroxybutyryl-CoA epimerase: N8A98_11745.
27. (S)-3-Hydroxybutanoyl-CoA <=> Acetoacetyl-CoA. (S)-3-Hydroxybutanoyl-CoA + NAD+ <=> Acetoacetyl-CoA + NADH + H+ (R01975, EC 1.1.1.35). Catalysed by 3-hydroxyacyl-CoA dehydrogenase / enoyl-CoA hydratase / 3-hydroxybutyryl-CoA epimerase: N8A98_11745.
28. Acetoacetyl-CoA <=> Acetyl-CoA. 2 Acetyl-CoA <=> CoA + Acetoacetyl-CoA (R00238, EC 2.3.1.9). Catalysed by acetyl-CoA C-acetyltransferase: N8A98_11750.

[Further reactions]
Hexadecanoic acid <=> Palmitoyl-CoA. ATP + Hexadecanoic acid + CoA <=> AMP + Palmitoyl-CoA + Diphosphate (R01280, EC 6.2.1.3). Catalysed by long-chain-fatty-acid---CoA ligase: N8A98_11735.
(S)-3-Hydroxybutanoyl-CoA <=> (R)-3-Hydroxybutanoyl-CoA (R03276, EC 5.1.2.3). Catalysed by 3-hydroxyacyl-CoA dehydrogenase / enoyl-CoA hydratase / 3-hydroxybutyryl-CoA epimerase: N8A98_11745.
Primary alcohol <=> Aldehyde. Primary alcohol + NAD+ <=> Aldehyde + NADH + H+ (R00623, EC 1.1.1.1). Catalysed by S-(hydroxymethyl)glutathione dehydrogenase / alcohol dehydrogenase: N8A98_17690.
Aldehyde <=> Fatty acid. Aldehyde + NAD+ + H2O <=> Fatty acid + NADH + H+ (R00631, EC 1.2.1.3). Catalysed by aldehyde dehydrogenase (NAD+): N8A98_06195.
Oxidized rubredoxin => Reduced rubredoxin. 2 Reduced rubredoxin + NAD+ + H+ <=> 2 Oxidized rubredoxin + NADH (R02000, EC 1.18.1.3). Catalysed by 3-phenylpropionate/trans-cinnamate dioxygenase ferredoxin reductase component: N8A98_21635.

[Modules complete in this genome]
beta-Oxidation, acyl-CoA synthesis (M00086)
